A0A0G2JGW6
Organism: Mus musculus (translated from human by orthology)
Modification: phosphorylation

Substrates and sites (the sources may list a subunit or partner of the modifying enzyme):
1. Amph: Ser293 [RLIMS-P, SIGNOR; PMID 23651931]
2. Cdkl5: Tyr171 [HPRD, KEA, PhosphoSite, SIGNOR; PMID 18691976, 16935860]
3. Dlg5: Ser1115 [PhosphoSite]
4. Lrrc4c: Ser631 [PhosphoSite, SIGNOR, Sparser; PMID 22922712]
5. Map1s: Ser812 [PhosphoSite, Sparser; PMID 30266825]
6. Sox9: Ser199 [REACH, SIGNOR, Sparser; PMID 32317630]